Lipoprotein biosynthesis (diacylglyceryl transfer) in Bacteroides pyogenes

Class: Protein modification. Proteins placed by automatic annotation (unreviewed entries).

Member: phosphatidylglycerol--prolipoprotein diacylglyceryl transferase (EC 2.5.1.145). Genes: lgt (FNJ60_12905, A0A5D3FB57)
  L-cysteinyl-[prolipoprotein] + a 1,2-diacyl-sn-glycero-3-phospho-(1'-sn-glycerol) = an S-1,2-diacyl-sn-glyceryl-L-cysteinyl-[prolipoprotein] + sn-glycerol 1-phosphate + H(+) [RHEA:56712]
